Peptidoglycan biosynthesis in Acinetobacter suaedae

Class: Cell wall biogenesis. Proteins placed by automatic annotation (unreviewed entries).

Member: D-alanine--D-alanine ligase (EC 6.3.2.4). Genes: ddl (F2A31_00665, A0A5P1UN23), ddlA (F2A31_00605, A0A5P1UR54)
  2 D-alanine + ATP = D-alanyl-D-alanine + ADP + phosphate + H(+) [RHEA:11224]
Member: UDP-N-acetylmuramate dehydrogenase (EC 1.3.1.98). Genes: murB (F2A31_08695, A0A5P1US84)
  UDP-N-acetyl-alpha-D-muramate + NADP(+) = UDP-N-acetyl-3-O-(1-carboxyvinyl)-alpha-D-glucosamine + NADPH + H(+) [RHEA:12248]
Member: glutamate racemase (EC 5.1.1.3). Genes: murI (F2A31_13730, A0A5P1UXZ4)
  L-glutamate = D-glutamate [RHEA:12813]
Member: UDP-N-acetylmuramoyl-L-alanine--D-glutamate ligase (EC 6.3.2.9). Genes: murD (F2A31_14400, A0A5P1UXI6)
  UDP-N-acetyl-alpha-D-muramoyl-L-alanine + D-glutamate + ATP = UDP-N-acetyl-alpha-D-muramoyl-L-alanyl-D-glutamate + ADP + phosphate + H(+) [RHEA:16429]
Member: UDP-N-acetylglucosamine 1-carboxyvinyltransferase (EC 2.5.1.7). Genes: murA (F2A31_12445, A0A5P1UZ46)
  phosphoenolpyruvate + UDP-N-acetyl-alpha-D-glucosamine = UDP-N-acetyl-3-O-(1-carboxyvinyl)-alpha-D-glucosamine + phosphate [RHEA:18681]
Member: UDP-N-acetylmuramate--L-alanine ligase (EC 6.3.2.8). Genes: murC (F2A31_00660, A0A5P1UR64)
  UDP-N-acetyl-alpha-D-muramate + L-alanine + ATP = UDP-N-acetyl-alpha-D-muramoyl-L-alanine + ADP + phosphate + H(+) [RHEA:23372]
Member: UDP-N-acetylmuramoyl-L-alanyl-D-glutamate--2,6-diaminopimelate ligase (EC 6.3.2.13). Genes: murE (F2A31_01285, A0A5P1URG9)
  UDP-N-acetyl-alpha-D-muramoyl-L-alanyl-D-glutamate + meso-2,6-diaminopimelate + ATP = UDP-N-acetyl-alpha-D-muramoyl-L-alanyl-gamma-D-glutamyl-meso-2,6-diaminopimelate + ADP + phosphate + H(+) [RHEA:23676]
Member: peptidoglycan glycosyltransferase (EC 2.4.99.28). Genes: ponA (F2A31_01305, A0A5P1UP85), rodA (F2A31_09350, A0A5P1USL0), mrcB (F2A31_09055, A0A5P1UT01), mtgA (F2A31_10680, A0A5P1UVJ7), ftsW (F2A31_14395, A0A5P1UXE0)
  [GlcNAc-(1->4)-Mur2Ac(oyl-L-Ala-gamma-D-Glu-L-Lys-D-Ala-D-Ala)](n)-di-trans,octa-cis-undecaprenyl diphosphate + beta-D-GlcNAc-(1->4)-Mur2Ac(oyl-L-Ala-gamma-D-Glu-L-Lys-D-Ala-D-Ala)-di-trans,octa-cis-undecaprenyl diphosphate = [GlcNAc-(1->4)-Mur2Ac(oyl-L-Ala-gamma-D-Glu-L-Lys-D-Ala-D-Ala)](n+1)-di-trans,octa-cis-undecaprenyl diphosphate + di-trans,octa-cis-undecaprenyl diphosphate + H(+) [RHEA:23708]
Member: UDP-N-acetylmuramoyl-tripeptide--D-alanyl-D-alanine ligase (EC 6.3.2.10). Genes: murF (F2A31_01290, A0A5P1UND3)
  D-alanyl-D-alanine + UDP-N-acetyl-alpha-D-muramoyl-L-alanyl-gamma-D-glutamyl-meso-2,6-diaminopimelate + ATP = UDP-N-acetyl-alpha-D-muramoyl-L-alanyl-gamma-D-glutamyl-meso-2,6-diaminopimeloyl-D-alanyl-D-alanine + ADP + phosphate + H(+) [RHEA:28374]
Member: phospho-N-acetylmuramoyl-pentapeptide-transferase (EC 2.7.8.13). Genes: mraY (F2A31_01295, A0A5P1UQI9)
  UDP-N-acetyl-alpha-D-muramoyl-L-alanyl-gamma-D-glutamyl-meso-2,6-diaminopimeloyl-D-alanyl-D-alanine + di-trans,octa-cis-undecaprenyl phosphate = di-trans,octa-cis-undecaprenyl diphospho-N-acetyl-alpha-D-muramoyl-L-alanyl-D-glutamyl-meso-2,6-diaminopimeloyl-D-alanyl-D-alanine + UMP [RHEA:28386]
Member: undecaprenyldiphospho-muramoylpentapeptide beta-N-acetylglucosaminyltransferase (EC 2.4.1.227). Genes: murG (F2A31_00655, A0A5P1UN01)
  di-trans,octa-cis-undecaprenyl diphospho-N-acetyl-alpha-D-muramoyl-L-alanyl-D-glutamyl-meso-2,6-diaminopimeloyl-D-alanyl-D-alanine + UDP-N-acetyl-alpha-D-glucosamine = di-trans,octa-cis-undecaprenyl diphospho-[N-acetyl-alpha-D-glucosaminyl-(1->4)]-N-acetyl-alpha-D-muramoyl-L-alanyl-D-glutamyl-meso-2,6-diaminopimeloyl-D-alanyl-D-alanine + UDP + H(+) [RHEA:31227]
Other members. Genes: ftsI (F2A31_01280, A0A5P1UNB3), dacC (F2A31_05675, A0A5P1US93), F2A31_02980 (A0A5P1USX9), F2A31_03395 (A0A5P1UT65), mrdA (F2A31_10360, A0A5P1UTN8), F2A31_10060 (A0A5P1UV59), murJ (F2A31_15380, A0A5P1UVW0)
